# DNA damage response > homologous recombination repair (HR) > single-strand annealing (SSA) pathway

Organism: Trifolium pratense
Source: MapMan bin assignment (PLAZA 5.0)

DNA damage response > homologous recombination repair (HR) > single-strand annealing (SSA) pathway > protein factor (RAD51B) (1):
TPR.G11620

DNA damage response > homologous recombination repair (HR) > single-strand annealing (SSA) pathway > protein factor (RAD51D) (1):
- TPR.G1052

DNA damage response > homologous recombination repair (HR) > single-strand annealing (SSA) pathway > protein factor (XRCC2) (1):
- TPR.G21554

Identifier: 14.3.8
Parent bin: DNA damage response > homologous recombination repair (HR)
Child terms with annotated genes: DNA damage response > homologous recombination repair (HR) > single-strand annealing (SSA) pathway > protein factor (RAD51B) (1); DNA damage response > homologous recombination repair (HR) > single-strand annealing (SSA) pathway > protein factor (RAD51D) (1); DNA damage response > homologous recombination repair (HR) > single-strand annealing (SSA) pathway > protein factor (XRCC2) (1)
